Pathway: Phosphonate and phosphinate metabolism - Lentibacter algarum
KEGG pathway lalg00440
Organism: Lentibacter algarum (Prokaryotes > Bacteria > Alphaproteobacteria > Lentibacter)
Projected from a reference pathway through KEGG orthologs, so not all of it need apply to this organism.
Class: Metabolism > Metabolism of other amino acids

Natural products containing carbon-phosphorous bonds, so-called C-P compounds, are derivatives of phosphonate and phosphinate with substitution of alkyl group for hydrogen of phosphorus-hydrogen bonds. C-P compounds have been found in many organisms, but only protists and bacteria, mostly Actinobacteria, have biosynthetic capacity. A common reaction in the biosynthetic pathway is C-P bond forming reaction from phosphoenolpyruvate (PEP) to phosphonopyruvate (PnPy) catalyzed by PEP phosphomutase. 2-Aminoethylphosphonate (AEP) is the most abundant C-P compound in the natural world. AEP derivatives include phosphonoprotein, phosphonoglycan, and phosphonolipid. Other known C-P compounds are bioactive substances used in medicine (antibiotics) and agriculture (herbicide) such as fosfomycin, FR-33289, rhizocticin, and bialaphos.

## Reactions
  alpha-D-Ribose 1-methylphosphonate 5-triphosphate => alpha-D-Ribose 1-methylphosphonate 5-phosphate. alpha-D-Ribose 1-methylphosphonate 5-triphosphate + H2O <=> alpha-D-Ribose 1-methylphosphonate 5-phosphate + Diphosphate (R10186, EC 3.6.1.63). Catalysed by alpha-D-ribose 1-methylphosphonate 5-triphosphate diphosphatase: LentiSH36_01896.
  alpha-D-Ribose 1,2-cyclic phosphate 5-phosphate => D-Ribose 1,5-bisphosphate. alpha-D-Ribose 1,2-cyclic phosphate 5-phosphate + H2O <=> D-Ribose 1,5-bisphosphate (R10205, EC 3.1.4.55). Catalysed by phosphoribosyl 1,2-cyclic phosphate phosphodiesterase: LentiSH36_02262.
